AMP biosynthesis via salvage pathway in Komagataeibacter xylinus

Class: Purine metabolism. Proteins placed by automatic annotation (unreviewed entries).

Sub-pathway: AMP from ADP
Step 1 of 1: adenylate kinase (EC 2.7.4.3). Genes: adk (CFR75_00560, A0A318PLS9)
  AMP + ATP = 2 ADP [RHEA:12973]

Sub-pathway: AMP from adenine
Step 1 of 1: adenine phosphoribosyltransferase (EC 2.4.2.7). Genes: apt (CFR75_10630, A0A318PLU7)
  AMP + diphosphate = 5-phospho-alpha-D-ribose 1-diphosphate + adenine [RHEA:16609]
